Organism: Desulfurobacterium atlanticum. Proteins placed by automatic annotation (unreviewed entries).

Sub-pathway: pyridoxine 5'-phosphate from D-erythrose 4-phosphate
Step 5 of 5: pyridoxine 5'-phosphate synthase (EC 2.6.99.2). Genes: pdxJ (SAMN06265340_101291, A0A238XW19)
  3-amino-2-oxopropyl phosphate + 1-deoxy-D-xylulose 5-phosphate = pyridoxine 5'-phosphate + phosphate + 2 H2O + H(+) [RHEA:15265]

Pathway: pyridoxine 5'-phosphate biosynthesis (cofactor biosynthesis) in Desulfurobacterium atlanticum.
